A/V-type ATP synthase in Metallosphaera sedula DSM 5348

Genome GCA_000016605.1 (Crenarchaeota); 7 of 8 orthologous groups present.

- NtpA, Archaeal/vacuolar-type H+-ATPase catalytic subunit A/Vma1 (COG1155; EC 7.1.2.2): Msed_1917 (ABP96057.1, 591 aa)
- NtpB, Archaeal/vacuolar-type H+-ATPase subunit B/Vma2 (COG1156; EC 7.1.2.2): Msed_1918 (ABP96058.1, 466 aa)
- NtpI, Archaeal/vacuolar-type H+-ATPase subunit I/STV1 (COG1269; EC 7.1.2.2): Msed_1914 (ABP96054.1, 705 aa)
- NtpE, Archaeal/vacuolar-type H+-ATPase subunit E/Vma4 (COG1390; EC 7.1.2.2): Msed_1916 (ABP96056.1, 192 aa)
- NtpD, Archaeal/vacuolar-type H+-ATPase subunit D/Vma8 (COG1394; EC 7.1.2.2): Msed_1919 (ABP96059.1, 213 aa)
- NtpF, Archaeal/vacuolar-type H+-ATPase subunit F/Vma7 (COG1436; EC 7.1.2.2): Msed_1915 (ABP96055.1, 96 aa)
- NtpC, Archaeal/vacuolar-type H+-ATPase subunit C/Vma6 (COG1527; EC 7.1.2.2): Msed_2229 (ABP96367.1, 323 aa)
Not found in this genome: NtpH (COG2811)
